A KEGG organism pathway
Organism: Paraneptunicella aestuarii (Prokaryotes > Bacteria > other Gammaproteobacteria > Paraneptunicella)
The steps and any description are KEGG's general ones. This genome's genes are matched to them by orthology.

[Reactions]
- O-1-Alk-1-enyl-2-acyl-sn-glycero-3-phosphoethanolamine => 1-(1-Alkenyl)-sn-glycero-3-phosphoethanolamine. O-1-Alk-1-enyl-2-acyl-sn-glycero-3-phosphoethanolamine + H2O <=> 1-(1-Alkenyl)-sn-glycero-3-phosphoethanolamine + Carboxylate (R07379, EC 3.1.1.4). Catalysed by phospholipase A1/A2: KIH87_02100.
- 1-Radyl-2-acyl-sn-glycero-3-phosphocholine => 1-Organyl-2-lyso-sn-glycero-3-phosphocholine. 1-Radyl-2-acyl-sn-glycero-3-phosphocholine + H2O <=> 1-Organyl-2-lyso-sn-glycero-3-phosphocholine + Carboxylate (R07387, EC 3.1.1.4). Catalysed by phospholipase A1/A2: KIH87_02100.

Name of this pathway: Ether lipid metabolism - Paraneptunicella aestuarii
KEGG pathway paew00565
Class: Metabolism > Lipid metabolism
